Protein homeostasis > protein quality control > mitochondrial Hsp70 chaperone system > co-chaperone (Hsp40)
Vaccinium macrocarpon, MapMan bin assignment (PLAZA 5.0)

Identifier: 19.1.3.2
Parent bin: Protein homeostasis > protein quality control > mitochondrial Hsp70 chaperone system

Genes assigned to this bin (2):
- vmacro04693
- vmacro13646
